Path2Models BMID000000140800: Porphyrin and chlorophyll metabolism
Organism: Pseudovibrio sp. (strain FO-BEG1)
47 reactions and 39 genes.
The model assigns no subsystems; reactions are grouped by the KEGG pathway of their KEGG reaction, so a group may be only a fragment of its pathway. Arrows are two-way because the pipeline did not curate directions.

1. succinyl-CoA:glycine C-succinyltransferase (decarboxylating) (MNXR628_i), EC 2.3.1.37
   H(+) + glycine + succinyl-CoA(5-) <=> CoA + CO(2) + 5-aminolevulinate  (intracellular)
   Genes: PSE_1769

2. 5-aminolevulinate hydro-lyase (adding 5-aminolevulinate and cyclizing; porphobilinogen-forming) (MNXR4380_i), EC 4.2.1.24
   H(+) + 2 H2O + porphobilinogen(1-) <=> 2 5-aminolevulinate  (intracellular)
   Genes: PSE_3597

3. coproporphyrinogen-III:S-adenosyl-L-methionine oxidoreductase(decarboxylating) (MNXR1273_i), EC 1.3.99.22
   2 CO(2) + 2 5'-deoxyadenosine + protoporphyrinogen(2-) + 2 L-methionine zwitterion <=> 2 S-adenosyl-L-methionine + coproporphyrinogen III(4-)  (intracellular)
   Genes: PSE_0370 or PSE_0684 or PSE_1759 or PSE_4457

4. S-adenosyl-L-methionine:uroporphyrin-III C-methyltransferase (MNXR32574_i), EC 2.1.1.107
   H(+) + 2 S-adenosyl-L-homocysteine + dihydrosirohydrochlorin <=> 2 S-adenosyl-L-methionine + uroporphyrinogen III(8-)  (intracellular)
   Genes: PSE_0830 or PSE_1232 or PSE_2201

5. S-adenosyl-L-methionine:cobalt-factor-II C20-methyltransferase (MNXR59918_i), EC 2.1.1.151
   H(+) + S-adenosyl-L-homocysteine + cobalt-factor III <=> S-adenosyl-L-methionine + cobalt-sirohydrochlorin  (intracellular)
   Genes: PSE_0826

6. R05809 (MNXR30917_i), EC 2.1.1.131
   S-adenosyl-L-homocysteine + cobalt-precorrin 4 <=> S-adenosyl-L-methionine + cobalt-precorrin 3  (intracellular)
   Genes: PSE_0827

7. cobalt-precorrin-4 methyltransferase (MNXR30918_i), EC 2.1.1.133
   H(+) + S-adenosyl-L-homocysteine + cobalt-precorrin 5 <=> S-adenosyl-L-methionine + cobalt-precorrin 4  (intracellular)
   Genes: PSE_0828

8. S-adenosyl-L-methionine:precorrin-4 C20-methyltransferase (MNXR32098_i), EC 2.1.1.130
   H(+) + precorrin-3A(7-) + S-adenosyl-L-homocysteine <=> S-adenosyl-L-methionine + dihydrosirohydrochlorin  (intracellular)
   Genes: PSE_0826

9. S-adenosyl-L-methionine:precorrin-3B C17-methyltransferase (MNXR4114_i), EC 2.1.1.131
   2 H(+) + precorrin-4(8-) + S-adenosyl-L-homocysteine <=> precorrin-3B(7-) + S-adenosyl-L-methionine  (intracellular)
   Genes: PSE_0827

10. S-adenosyl-L-methionine:precorrin-4 C11 methyltransferase (MNXR4113_i), EC 2.1.1.133
   H(+) + precorrin-5(8-) + S-adenosyl-L-homocysteine <=> precorrin-4(8-) + S-adenosyl-L-methionine  (intracellular)
   Genes: PSE_0828

11. S-Adenosyl-L-methionine:1-precorrin-6Y C5,15-methyltransferase (C-12-decarboxylating) (MNXR32100_i), EC 2.1.1.132
   2 H(+) + CO(2) + precorrin-8X(7-) + 2 S-adenosyl-L-homocysteine <=> 2 S-adenosyl-L-methionine + precorrin-6B  (intracellular)
   Genes: PSE_0825

12. S-adenosyl-L-methionine:cobalt-precorrin-5B (C1)-methyltransferase (MNXR60511_i), EC 2.1.1.195
   2 H(+) + S-adenosyl-L-homocysteine + cobalt-precorrin-6A <=> S-adenosyl-L-methionine + Cobalt-precorrin 5B  (intracellular)
   Genes: PSE_0832

13. cobalt-precorrin 5A acylhydrolase (MNXR60510_i), EC 3.7.1.12
   H(+) + acetaldehyde + Cobalt-precorrin 5B <=> 2 H(+) + H2O + cobalt-precorrin 5  (intracellular)
   Genes: PSE_0827

14. precorrin-6Y:NADP+ oxidoreductase (MNXR32809_i), EC 1.3.1.54
   H(+) + H(+) + precorrin-6A + NADPH <=> NADP(+) + precorrin-6B  (intracellular)
   Genes: PSE_0833

15. R05812 (MNXR55165_i), EC 1.3.1.54
   H(+) + cobalt-precorrin-6A + NADPH <=> NADP(+) + cobalt-dihydro-precorrin 6  (intracellular)
   Genes: PSE_0833

16. S-Adenosyl-L-methionine:uroporphyrin-III C-methyltransferase (MNXR32398_i), EC 1.3.1.76, 2.1.1.107
   H(+) + NADH(2-) + sirohydrochlorin <=> NAD(+) + dihydrosirohydrochlorin  (intracellular)
   Genes: PSE_1232

17. sirohydrochlorin cobalt-lyase (MNXR59917_i), EC 4.99.1.3
   H(+) + cobalt-sirohydrochlorin <=> Co(2+) + sirohydrochlorin  (intracellular)
   Genes: PSE_0823

18. hydrogenobyrinic-acid-a,c-diamide:cobalt cobalt-ligase (ADP-forming) (MNXR55153_i), EC 6.6.1.2
   H2O + ATP + Co(2+) + hydrogenobyrinate a,c-diamide <=> 3 H(+) + ADP + phosphate + cob(II)yrinic acid a,c diamide(4-)  (intracellular)
   Genes: PSE_0073 or PSE_0074 or PSE_3495

19. cobyrinate:L-glutamine amido-ligase (ADP-forming) (MNXR36227_i), EC 6.3.5.11
   2 H(+) + 2 ADP + 2 L-glutamate + 2 phosphate + cob(II)yrinic acid a,c diamide(4-) <=> cob(II)yrinate(6-) + 2 H2O + 2 ATP + 2 L-glutamine zwitterion  (intracellular)
   Genes: PSE_0829

20. R05814 (MNXR55166_i), EC 5.4.1.2
   cob(II)yrinate(6-) <=> cobalt-precorrin-8X  (intracellular)
   Genes: PSE_0824

21. R05224 (MNXR36169_i), EC 6.3.5.9
   2 H2O + 2 ATP + 2 L-glutamine zwitterion + hydrogenobyrinate <=> 2 H(+) + 2 ADP + 2 L-glutamate + 2 phosphate + hydrogenobyrinate a,c-diamide  (intracellular)
   Genes: PSE_0829

22. L-glutamate:tRNA(Glu) ligase (AMP-forming) (MNXR48752_i), EC 6.1.1.17, 6.1.1.24
   ATP + L-glutamate + tRNA(Glu) <=> diphosphate(3-) + AMP + L-glutamyl-tRNA(Glu)  (intracellular)
   Genes: PSE_2656 or PSE_3390

23. protoheme IX farnesyltransferase (MNXR55622_i), EC 2.5.1.-
   H2O + heme b + Farnesyl diphosphate <=> diphosphate(3-) + ferroheme o  (intracellular)
   Genes: PSE_1554

24. R07412 (MNXR2936_i)
   ferroheme o <=> heme a  (intracellular)
   Genes: PSE_3555

25. R05222 (MNXR356_i), EC 2.7.7.62
   H(+) + GTP + adenosylcobinamide phosphate(1-) <=> diphosphate(3-) + adenosylcobinamide-GDP  (intracellular)
   Genes: PSE_3497

26. R05223 (MNXR496_i), EC 2.7.8.26
   H(+) + GMP(3-) + adenosylcobalamin <=> adenosylcobinamide-GDP + alpha-ribazole  (intracellular)
   Genes: PSE_2555

27. R05225 (MNXR36170_i), EC 6.3.5.10
   4 H(+) + 4 ADP + adenosylcobyrate + 4 L-glutamate + 4 phosphate <=> adenosylcob(III)yrinate a,c-diamide + 4 H2O + 4 ATP + 4 L-glutamine zwitterion  (intracellular)
   Genes: PSE_3493

28. ATP:cob(I)yrinic acid-a,c-diamide Cobeta-adenosyltransferase (MNXR55175_i), EC 2.5.1.17
   H(+) + ATP + Cob(I)yrinate a,c diamide <=> adenosylcob(III)yrinate a,c-diamide + triphosphate(4-)  (intracellular)
   Genes: PSE_3494

29. ATP:cobinamide Cobeta-adenosyltransferase (MNXR1053_i), EC 2.5.1.17
   H(+) + cob(I)inamide + ATP <=> triphosphate(4-) + adenosylcobinamide  (intracellular)
   Genes: PSE_3494

30. R05221 (MNXR495_i), EC 2.7.1.156
   H(+) + ADP + adenosylcobinamide phosphate(1-) <=> ATP + adenosylcobinamide  (intracellular)
   Genes: PSE_3497

31. R06558 (MNXR60183_i), EC 2.7.1.156
   H(+) + GTP + adenosylcobinamide <=> H(+) + GDP(2-) + adenosylcobinamide phosphate(1-)  (intracellular)
   Genes: PSE_3497

32. adenosylcobyric acid:(R)-1-aminopropan-2-yl phosphate ligase (MNXR469_i), EC 6.3.1.10
   H(+) + ADP + adenosylcobinamide phosphate(1-) + phosphate <=> (R)-1-ammoniopropan-2-yl phosphate(1-) + ATP + adenosylcobyrate  (intracellular)
   Genes: PSE_3491 or PSE_3492

33. adenosylcobyric acid:(R)-1-aminopropan-2-ol ligase (ADP-forming) (MNXR468_i), EC 6.3.1.10
   H(+) + adenosylcobinamide + ADP + phosphate <=> (2R)-2-hydroxypropylammonium + ATP + adenosylcobyrate  (intracellular)
   Genes: PSE_3491 or PSE_3492

34. adenosylcobinamide amidohydrolase (MNXR494_i), EC 3.5.1.90
   H2O + adenosylcobinamide <=> (2R)-2-hydroxypropylammonium + adenosylcobyrate  (intracellular)
   Genes: PSE_3491 or PSE_3492

35. S-Adenosyl-L-methionine:uroporphyrin-III C-methyltransferase (MNXR55914_i), EC 4.99.1.4
   H(+) + 2 H(+) + siroheme <=> Fe(2+) + sirohydrochlorin  (intracellular)
   Genes: PSE_1232

36. protoheme ferro-lyase (protoporphyrin-forming) (MNXR55401_i), EC 4.99.1.1
   2 H(+) + heme b <=> Fe(2+) + Protoporphyrin  (intracellular)
   Genes: PSE_4801

37. Fe(II):oxygen oxidoreductase (MNXR2250_i), EC 1.16.3.1
   4 H(+) + 4 Fe(2+) + dioxygen <=> 4 Fe(3+) + 2 H2O  (intracellular)
   Genes: PSE_3093

38. protoporphyrinogen IX:menaquinone oxidoreductase (MNXR61165_i), EC 1.3.5.3
   Protoporphyrin + 3 Menaquinol <=> protoporphyrinogen(2-) + 3 Menaquinone  (intracellular)
   Genes: PSE_4407

39. Coproporphyrinogen:oxygen oxidoreductase(decarboxylating) (MNXR1272_i), EC 1.3.3.3
   2 H(+) + dioxygen + coproporphyrinogen III(4-) <=> 2 CO(2) + 2 H2O + protoporphyrinogen(2-)  (intracellular)
   Genes: PSE_4457 or PSE_0370 or PSE_0684 or PSE_1759

40. Uroporphyrinogen-III carboxy-lyase (MNXR5288_i), EC 4.1.1.37
   4 H(+) + uroporphyrinogen III(8-) <=> 4 CO(2) + coproporphyrinogen III(4-)  (intracellular)
   Genes: PSE_0312

41. Uroporphyrinogen I carboxy-lyase (MNXR5289_i), EC 4.1.1.37
   4 H(+) + uroporphyrinogen I <=> 4 CO(2) + coproporphyrinogen I  (intracellular)
   Genes: PSE_0312

42. protoporphyrinogen-IX:oxygen oxidoreductase (MNXR56673_i), EC 1.3.3.4
   3 hydrogen peroxide + Protoporphyrin <=> protoporphyrinogen(2-) + 3 dioxygen  (intracellular)
   Genes: PSE_4407

43. Hydroxymethylbilane hydro-lyase(cyclizing) (MNXR5287_i), EC 4.2.1.75
   H2O + uroporphyrinogen III(8-) <=> preuroporphyrinogen(8-)  (intracellular)
   Genes: PSE_4882

44. porphobilinogen:(4-[2-carboxyethyl]-3-[carboxymethyl]pyrrol-2-yl)methyltransferase (hydrolysing) (MNXR2980_i), EC 2.5.1.61, 4.2.1.24, 4.3.1.8
   H2O + 4 porphobilinogen(1-) <=> 4 NH4(+) + preuroporphyrinogen(8-)  (intracellular)
   Genes: PSE_4883

45. Bilirubin beta-diglucuronide glucuronosohydrolase (MNXR59751_i), EC 1.-.-.-, 3.2.1.31
   bis(beta-glucosyluronate)bilirubin + 2 H2O + 3 AH2 <=> 2 D-glucopyranuronate + 3 an oxidized electron acceptor + D-Urobilinogen  (intracellular)
   Genes: PSE_1319

46. Precorrin 8X 11,12-methylmutase (MNXR32101_i), EC 5.4.1.2
   H(+) + precorrin-8X(7-) <=> hydrogenobyrinate  (intracellular)
   Genes: PSE_0824

47. Nicotinate-nucleotide:dimethylbenzimidazole phospho-D-ribosyltransferase (MNXR3837_i), EC 2.4.2.21
   H(+) + alpha-ribazole 5'-phosphate(2-) + nicotinate <=> 5,6-dimethylbenzimidazole + nicotinate beta-D-ribonucleotide  (intracellular)
   Genes: PSE_2556

Genes: PSE_1769, PSE_0370, PSE_0684, PSE_1759, PSE_4457, PSE_1319, PSE_1554, PSE_4801, PSE_3093, PSE_0312, PSE_4882, PSE_0830, PSE_1232, PSE_2201, PSE_4883, PSE_3597, PSE_2656, PSE_3390, PSE_0823, PSE_0826, PSE_0827, PSE_0828, PSE_0833, PSE_0824, PSE_0829, PSE_0073, PSE_0074, PSE_3495, PSE_3494, PSE_3493, PSE_3497, PSE_2555, PSE_2556, PSE_3555, PSE_3491, PSE_3492, PSE_0825, PSE_0832, PSE_4407